Pathway: Naphthalene degradation - Gloeomargaritales cyanobacterium VI4D9
KEGG pathway gcy00626
Organism: Gloeomargaritales cyanobacterium VI4D9 (Prokaryotes > Bacteria > Cyanobacteriota > unclassified Gloeomargaritales)
Projected from a reference pathway through KEGG orthologs, so not all of it need apply to this organism.
Only part of this genome's gene assignments is listed here.
Class: Metabolism > Xenobiotics biodegradation and metabolism

[Reactions]
* 1-Hydroxymethylnaphthalene => 1-Naphthaldehyde. 1-Hydroxymethylnaphthalene + NAD+ <=> 1-Naphthaldehyde + NADH + H+ (R06917, EC 1.1.1.1). Catalysed by acetaldehyde dehydrogenase / alcohol dehydrogenase: adhE (LQF76_06475).
* (2-Naphthyl)methanol => 2-Naphthaldehyde. (2-Naphthyl)methanol + NAD+ <=> 2-Naphthaldehyde + NADH + H+ (R06927, EC 1.1.1.1). Catalysed by acetaldehyde dehydrogenase / alcohol dehydrogenase: adhE.
